Organism: Aquilegia oxysepala
Source: MapMan bin assignment (PLAZA 5.0)

Cytosolic (1):
Aqoxy249s005

Plastidial (1):
Aqoxy5G00544

MapMan bin: Nutrient uptake > nitrogen assimilation > ammonium assimilation > glutamine synthetase activities
Identifier: 25.1.4.1
Parent bin: Nutrient uptake > nitrogen assimilation > ammonium assimilation
Child terms with annotated genes: Nutrient uptake > nitrogen assimilation > ammonium assimilation > glutamine synthetase activities > cytosolic glutamine synthetase (GLN1) (1); Nutrient uptake > nitrogen assimilation > ammonium assimilation > glutamine synthetase activities > plastidial glutamine synthetase (GLN2) (1)
